Organism: Candidatus Syntropharchaeum caldarium. Proteins placed by automatic annotation (unreviewed entries).

Member: cyclic dehypoxanthinyl futalosine synthase (EC 1.21.98.1). Genes: mqnC (SCAL_000023, A0A1F2PAL1)
  dehypoxanthine futalosine + S-adenosyl-L-methionine = cyclic dehypoxanthinylfutalosinate + 5'-deoxyadenosine + L-methionine + H(+) [RHEA:33083]
Member: 5,8-dihydroxy-2-naphthoate synthase (EC 4.1.99.29). Genes: mqnD (SCAL_001700, A0A1F2P998)
  cyclic dehypoxanthinylfutalosinate = 1,4-dihydroxy-6-naphthoate + dihydroxyacetone [RHEA:33087]
Member: chorismate dehydratase (EC 4.2.1.151). Genes: mqnA (SCAL_000022, A0A1F2PCI6)
  chorismate = 3-[(1-carboxyvinyl)-oxy]benzoate + H2O [RHEA:40051]
Other members. Genes: SCAL_001712 (A0A1F2P7H3)

Pathway: menaquinone biosynthesis (quinol/quinone metabolism) in Candidatus Syntropharchaeum caldarium.
